Lipoprotein biosynthesis (signal peptide cleavage) in Citrifermentans bemidjiense Bem

Class: Protein modification. Proteins placed by automatic annotation (unreviewed entries).

Other members. Genes: lspA (Gbem_3649, B5ED24)
